Siroheme biosynthesis in Amphritea opalescens

Class: Porphyrin-containing compound metabolism. Proteins placed by automatic annotation (unreviewed entries).

Sub-pathway: precorrin-2 from uroporphyrinogen III
Step 1 of 1: uroporphyrinogen-III C-methyltransferase (EC 2.1.1.107); precorrin-2 dehydrogenase (EC 1.3.1.76); sirohydrochlorin ferrochelatase (EC 4.99.1.4). Genes: cobA (EH243_11475, A0A430KQC3)
  uroporphyrinogen III + 2 S-adenosyl-L-methionine = precorrin-2 + 2 S-adenosyl-L-homocysteine + H(+) [RHEA:32459]
  precorrin-2 + NAD(+) = sirohydrochlorin + NADH + 2 H(+) [RHEA:15613]
  siroheme + 2 H(+) = sirohydrochlorin + Fe(2+) [RHEA:24360]
